Organism: Rattus norvegicus (translated from human by orthology)
Evidence: text mining, prediction, high-throughput screens or automatic expansion of pathway diagrams; not curated as such by hand

Text-mined or predicted regulation:
1. Tnf (Tumor necrosis factor) acts on [this gene product] [REACH, Sparser; PMID 19199007]
2. Transcription factors without a cited paper, each regulates transcription of [this gene product]: A0A8I5ZMQ8, E2f4, Egr1, Ets1, Foxa1, Gata2, Hnf4a, Prdm14, Tfap2c [PAZAR, DoRothEA confidence D]; E2f6, Nfya, Nfyb [ENCODE-proximal]; Fos [ENCODE-proximal, PAZAR, DoRothEA confidence D]; Irf3 [ReMap, DoRothEA confidence D]
3. Phosphorylation at Thr107 by Tnf [REACH, Sparser; PMID 19199007]

Target: Glo1
Identifier: Q6P7Q4
Protein name: Lactoylglutathione lyase